Gut microbiome atlas model msp_1830: Reactions with no subsystem (part 1 of 3)
Organism: unclassified Muribaculaceae (metagenomic species pangenome msp_1830)
482 reactions.

1. CoA:NAD+ oxidoreductase (rxn00067), EC 1.8.1.14
   NADH + H+ + CoA-disulfide → NAD + 2 CoA  (cytosol)

2. Triphosphate phosphohydrolase (rxn00106), EC 3.6.1.25, 3.6.1.1
   Phosphate + PPi → H2O + Triphosphate  (cytosol)

3. ATP:polyphosphate phosphotransferase (rxn00104), EC 2.7.4.1
   ADP + H+ + Triphosphate → ATP + PPi  (cytosol)

4. adenylate kinase (Inorganic triphosphate) (rxn10052), EC 2.7.4.3
   AMP + H+ + Triphosphate ⇌ ADP + PPi  (cytosol)

5. Acetyl-CoA:glycine C-acetyltransferase (rxn00273), EC 2.3.1.29
   CoA + 2-Amino-acetoacetate → Acetyl-CoA + Glycine  (cytosol)

6. Acetyl-CoA:maltose O-acetyltransferase (rxn01133), EC 2.3.1.79
   Acetyl-CoA + Maltose → CoA + Acetyl-maltose  (cytosol)

7. Acetyl-CoA:kanamycin-B N6'-acetyltransferase (rxn01379), EC 2.3.1.82
   Acetyl-CoA + Bekanamycin → CoA + H+ + N6'-Acetylkanamycin-B  (cytosol)

8. Acetyl-CoA:heparan-alpha-D-glucosaminide N-acetyltransferase (rxn06699), EC 2.3.1.78
   Acetyl-CoA + Heparan sulfate alpha-D-glucosaminide ⇌ CoA + Heparan sulfate N-acetyl-alpha-D-glucosaminide  (cytosol)

9. D-glucose O-acetyltransferase (rxn08607), EC 2.3.1.79
   Acetyl-CoA + D-Glucose → CoA + 6-Acetyl-D-glucose  (cytosol)

10. Spermidine acetyltransferase (N8) (rxn09265), EC 2.3.1.57
   Acetyl-CoA + Spermidine → CoA + H+ + N8-Acetylspermidine  (cytosol)

11. Spermidine acetyltransferase (spermine) (rxn09949), EC 2.3.1.57
   2 Acetyl-CoA + Spermine → 2 CoA + 2 H+ + N1,N12-Diacetylspermine  (cytosol)

12. acetyl-CoA:phosphinothricin N-acetyltransferase (rxn14279), EC 2.3.1.183
   Acetyl-CoA + Phosphinothricin ⇌ CoA + N-Acetylphinothricin  (cytosol)

13. Biomass_Bacteria
   54.613 H2O + 59.98 ATP + 0.001787 NAD + 4.5e-05 NADH + 0.000335 NADPH + 0.000112 NADP + 0.000168 CoA + 0.01128 NH3 + 0.000223 FAD + 0.000223 Pyridoxal phosphate + 0.000223 S-Adenosyl-L-methionine + 0.000279 Acetyl-CoA + 0.2557 L-Glutamate + 0.000223 Heme + 0.003008 Mn2+ + 0.5953 Glycine + 0.003008 Zn2+ + 0.4991 L-Alanine + 0.2091 GTP + 0.3334 L-Lysine + 0.2342 L-Aspartate + 0.000223 GSH + 0.00376 Sulfate + 0.2874 L-Arginine + 0.1298 CTP + 0.2557 L-Glutamine + 0.2097 L-Serine + 0.000223 TPP + 0.003008 Cu2+ + 0.1493 L-Methionine + 0.1401 UTP + 0.004512 Ca2+ + 0.05523 L-Tryptophan + 0.18 L-Phenylalanine + 0.134 L-Tyrosine + 3.1e-05 Malonyl-CoA + 9.8e-05 Succinyl-CoA + 0.08899 L-Cysteine + 0.000223 Tetrahydrofolate + 0.004512 Cl- + 0.4378 L-Leucine + 0.02481 dATP + 0.03327 Putrescine + 0.0921 L-Histidine + 0.000223 5-10-Methylenetetrahydrofolate + 0.2148 L-Proline + 0.2342 L-Asparagine + 0.003008 Co2+ + 0.4119 L-Valine + 0.2465 L-Threonine + 0.000223 10-Formyltetrahydrofolate + 0.000223 Chorismate + 0.000223 Riboflavin + 0.02561 dGTP + 0.007519 Mg + 0.006744 Spermidine + 0.2823 L-Isoleucine + 0.000223 5-Methyltetrahydrofolate + 0.02561 dCTP + 0.02481 TTP + 0.000223 Siroheme + 5.5e-05 Bactoprenyl diphosphate + 0.006767 Fe2+ + 0.006767 fe3 + 0.001345 two linked disacharide tripeptide murein units (uncrosslinked, middle of chain) + 0.000605 two disacharide linked murein units, tripeptide crosslinked tetrapeptide (A2pm->D-ala) (middle of chain) + 0.005381 two linked disacharide tetrapeptide murein units (uncrosslinked, middle of chain) + 0.005448 two disacharide linked murein units, tetrapeptide corsslinked tetrapeptide (A2pm->D-ala) (middle of chain) + 0.000673 three disacharide linked murein units (tetrapeptide crosslinked tetrapeptide (A2pm->D-ala) & tetrapeptide corsslinked tetrapeptide (A2pm->D-ala)) (middle of chain) → 59.81 ADP + 58.8062 Phosphate + 0.7498 PPi + 59.81 H+ + Biomass  (cytosol)

14. Glycodeoxycholate amidohydrolase (rxn03094), EC 3.5.1.24
   H2O + Glycodeoxycholate ⇌ Glycine + Deoxycholate  (cytosol)

15. glycine-cleavage complex (lipoamide), mitochondrial (rxn09499), EC 1.4.4.2
   Glycine + H+ + Lipoamide ⇌ CO2 + S-aminomethyldihydrolipoamide  (cytosol)

16. glycine-cleavage system (lipoamide) irreversible, mitochondrial (rxn09498), EC 2.1.2.10
   Tetrahydrofolate + S-aminomethyldihydrolipoamide ⇌ NH3 + 5-10-Methylenetetrahydrofolate + Dihydrolipoamide  (cytosol)

17. TMDSf (rxn11007), EC 2.1.1.45
   5-10-Methylenetetrahydrofolate + dUMP + FMNH2 ⇌ FMN + Tetrahydrofolate + dTMP  (cytosol)

18. PDH2 (rxn10951), EC 1.2.7.1
   CoA + Pyruvate + FMN + H+ → CO2 + Acetyl-CoA + FMNH2  (cytosol)

19. 5,6,7,8-Tetrahydrofolate:NAD+ oxidoreductase (rxn00685), EC 1.5.1.3
   NAD + Tetrahydrofolate → NADH + 3 H+ + Folate  (cytosol)

20. 5,6,7,8-Tetrahydrofolate:NADP+ oxidoreductase (rxn00687), EC 1.5.1.3
   NADP + Tetrahydrofolate → NADPH + 3 H+ + Folate  (cytosol)

21. Dihydrolipoamide:NAD+ oxidoreductase (rxn01241), EC 1.8.1.4
   NAD + Dihydrolipoamide ⇌ NADH + H+ + Lipoamide  (cytosol)

22. thiazole phosphate synthesis (xylulose 5-phosphate), yeast-specific (rxn09631)
   Glycine + H+ + L-Cysteine + D-Xylulose5-phosphate + O-Acetyl-L-homoserine → 3 H2O + CO2 + NH3 + Pyruvate + Acetate + GABA + 4-Methyl-5--2-phosphoethyl-thiazole  (cytosol)

23. Cystathionine L-homocysteine-lyase (deaminating) (rxn00950), EC 4.4.1.8
   H2O + Cystathionine ⇌ NH3 + Pyruvate + Homocysteine  (cytosol)

24. 2-Acetolactate pyruvate-lyase (carboxylating) (rxn02185), EC 2.2.1.6
   TPP + ALCTT ⇌ Pyruvate + 2-Hydroxyethyl-ThPP  (cytosol)

25. rxn05938, EC 1.2.7.1
   CoA + Pyruvate + Oxidizedferredoxin → CO2 + Acetyl-CoA + H+ + Reducedferredoxin  (cytosol)

26. L-Glutamate:ferredoxin oxidoreductase (transaminating) (rxn05760), EC 1.4.7.1
   2 L-Glutamate + Oxidizedferredoxin ⇌ 2-Oxoglutarate + L-Glutamine + 2 H+ + Reducedferredoxin  (cytosol)

27. 4-Hydroxy-L-glutamate:2-oxoglutarate aminotransferase (rxn02339), EC 2.6.1.23, 2.6.1.1
   2-Oxoglutarate + 4-Hydroxy-L-glutamate ⇌ L-Glutamate + 4-Hydroxy-2-oxoglutarate  (cytosol)

28. 10-Formyltetrahydrofolate:L-glutamate ligase (ADP-forming) (rxn01210), EC 6.3.2.12, 6.3.2.17
   ATP + L-Glutamate + 10-Formyltetrahydrofolate → ADP + Phosphate + H+ + 10-Formyl-THF-L-glutamate  (cytosol)

29. 10-Formyltetrahydrofolyl L-glutamate:L-glutamate gamma-ligase (rxn06882), EC 6.3.2.17
   ATP + L-Glutamate + 10-Formyl-THF-L-glutamate → ADP + Phosphate + H+ + 10-Formyl-THF-polyglutamate  (cytosol)

30. 2-oxoglutarate synthase (rev) (rxn05939), EC 1.2.7.3
   CO2 + H+ + Succinyl-CoA + Reducedferredoxin ⇌ CoA + 2-Oxoglutarate + Oxidizedferredoxin  (cytosol)

31. rxn11732, EC 1.1.1.95
   NADH + 2-Oxoglutarate + H+ → NAD + 2-Hydroxyglutarate  (cytosol)

32. Reduced ferredoxin:H+ oxidoreductase (rxn05759), EC 1.12.7.2
   2 Oxidizedferredoxin + H2 → 2 H+ + 2 Reducedferredoxin  (cytosol)

33. Ferredoxin:NADP+ oxidoreductase (rxn05937), EC 1.18.1.2
   NADP + H+ + Reducedferredoxin ⇌ NADPH + Oxidizedferredoxin  (cytosol)

34. 2-oxobutanoate:ferredoxin 2-oxidoreductase (CoA-propionylating) (rxn05940), EC 1.2.7.1, 1.2.7.2
   CoA + 2-Oxobutyrate + Oxidizedferredoxin ⇌ CO2 + H+ + Propionyl-CoA + Reducedferredoxin  (cytosol)

35. Phosphoenolpyruvate:protein-L-histidine N-pros-phosphotransferase (rxn06200), EC 2.7.3.9
   Pyruvate + H+ + Protein N-pros-phosphohistidine → Phosphoenolpyruvate + Protein histidine  (cytosol)

36. CTP:pyruvate O2-phosphotransferase (rxn00411), EC 2.7.1.40
   Phosphoenolpyruvate + CDP → Pyruvate + CTP  (cytosol)

37. rxn90004, EC 2.7.1.40
   Pyruvate + dCTP ⇌ Phosphoenolpyruvate + dCDP  (cytosol)

38. UTP:pyruvate O2-phosphotransferase (rxn00460), EC 2.7.1.40
   UDP + Phosphoenolpyruvate → Pyruvate + UTP  (cytosol)

39. rxn90005, EC 2.7.1.40
   Pyruvate + TTP ⇌ Phosphoenolpyruvate + dTDP  (cytosol)

40. ITP:pyruvate O2-phosphotransferase (rxn00517), EC 2.7.1.40
   Phosphoenolpyruvate + IDP → Pyruvate + ITP  (cytosol)

41. ITP:D-fructose-6-phosphate 1-phosphotransferase (rxn00557), EC 2.7.1.11
   ITP + D-fructose-6-phosphate → IDP + D-fructose-1,6-bisphosphate  (cytosol)

42. adentylate kinase (ITP) (rxn08067), EC 2.7.4.3
   AMP + ITP ⇌ ADP + IDP  (cytosol)

43. ITP:Sedoheptulose 7-phosphate 1-phosphotransferase (rxn01348), EC 2.7.1.11
   ITP + Sedoheptulose7-phosphate → IDP + Sedoheptulose 1,7-bisphosphate  (cytosol)

44. UTP:D-fructose-6-phosphate 1-phosphotransferase (rxn00556), EC 2.7.1.11
   UTP + D-fructose-6-phosphate → UDP + D-fructose-1,6-bisphosphate  (cytosol)

45. UTP:Sedoheptulose 7-phosphate 1-phosphotransferase (rxn01347), EC 2.7.1.11
   UTP + Sedoheptulose7-phosphate → UDP + Sedoheptulose 1,7-bisphosphate  (cytosol)

46. UDP-N-acetylglucosamine diphosphorylase (rxn09486), EC 2.7.7.23
   UTP + N-Acetyl-D-glucosamine1-phosphate ⇌ PPi + UDP-N-acetyl-D-galactosamine  (cytosol)

47. UDP-N-acetyl-D-galactosamine pyrophosphohydrolase (periplasm) (rxn09340), EC 3.6.1.45
   H2O + UDP-N-acetyl-D-galactosamine → UMP + N-Acetyl-D-galactosamine 1-phosphate  (cytosol)

48. UDPMurAc(oyl-L-Ala-D-gamma-Glu-L-Lys-D-Ala-D-Ala):undecaprenyl- (rxn03902), EC 2.7.8.13
   Undecaprenylphosphate + UDP-N-acetylmuramoyl-L-alanyl-D-glutamyl-L-lysyl-D-alanyl-D-alanine ⇌ UMP + N-acetylmuramoyl-L-alanyl-D-glutamyl-L-lysyl-D-alanyl-D-alanine-diphosphoundecaprenol  (cytosol)

49. UDP-N-acetylglucosamine-N-acetylmuramyl-(pentapeptide)pyrophosphoryl-undecaprenol N-acetylglucosamine transferase (rxn03405), EC 2.4.1.227
   UDP-N-acetylglucosamine + N-acetylmuramoyl-L-alanyl-D-glutamyl-L-lysyl-D-alanyl-D-alanine-diphosphoundecaprenol ⇌ UDP + Undecaprenyl-diphospho-N-acetylmuramoyl-(N-acetylglucosamine)-L-alanyl-D-glutamyl-L-lysyl-D-alanyl-D-alanine  (cytosol)

50. Undecaprenyl-diphospho-N-acetylmuramoyl-(N-acetylglucosamine)- (rxn03406), EC 6.3.1.2
   ATP + NH3 + Undecaprenyl-diphospho-N-acetylmuramoyl-(N-acetylglucosamine)-L-alanyl-D-glutamyl-L-lysyl-D-alanyl-D-alanine → ADP + Phosphate + H+ + Undecaprenyl-diphospho-N-acetylmuramoyl-(N-acetylglucosamine)-L-alanyl-D-glutaminyl-L-lysyl-D-alanyl-D-alanine  (cytosol)

51. L-Alanyl-tRNA:UDP-N-acetylmuramoyl-L-alanyl-D-glutamyl-L-lysyl-D- (rxn06836), EC 2.3.2.10
   Undecaprenyl-diphospho-N-acetylmuramoyl-(N-acetylglucosamine)-L-alanyl-D-glutaminyl-L-lysyl-D-alanyl-D-alanine + 5 Glycyl-tRNA(Gly) → 5 H+ + Undecaprenyl-diphospho-N-acetylmuramoyl-(N-acetylglucosamine)-L- alanyl-D-glutaminyl-L-lysyl-(glycyl)5-D-alanyl-D-alanine + 5 tRNA(Gly)  (cytosol)

52. L-Alanyl-tRNA:UDP-N-acetylmuramoyl-L-alanyl-D-glutamyl-L-lysyl-D- (rxn06837), EC 2.3.2.10
   4 H+ + Undecaprenyl-diphospho-N-acetylmuramoyl-(N-acetylglucosamine)-L- alanyl-D-isoglutaminyl-L-lysyl-(glycyl)5-D-alanyl-D-alanine + 5 tRNA(Gly) → Undecaprenyl-diphospho-N-acetylmuramoyl-(N-acetylglucosamine)-L-alanyl-D-isoglutaminyl-L-lysyl-D-alanyl-D-alanine + 5 Glycyl-tRNA(Gly)  (cytosol)

53. L-Alanyl-tRNA:UDP-N-acetylmuramoyl-L-alanyl-D-glutamyl-L-lysyl-D- (rxn06838), EC 2.3.2.10
   Undecaprenyl-diphospho-N-acetylmuramoyl-(N-acetylglucosamine)-L-alanyl-D-glutaminyl-meso-2,6-diaminopimeloyl-D-alanyl-D-alanine + 5 Glycyl-tRNA(Gly) → 5 H+ + Undecaprenyl-diphospho-N-acetylmuramoyl-(N-acetylglucosamine)-L- alanyl-D-glutaminyl-meso-2,6-diaminopimeloyl-(glycyl)5-D-alanyl-D- alanine + 5 tRNA(Gly)  (cytosol)

54. N-acetyl-D-galactosamine 1-phosphatase (periplasm) (rxn08035), EC 3.1.3.10
   H2O + N-Acetyl-D-galactosamine 1-phosphate → Phosphate + H+ + N-Acetyl-D-chondrosamine  (cytosol)

55. CTP:D-fructose-6-phosphate 1-phosphotransferase (rxn00554), EC 2.7.1.11
   CTP + D-fructose-6-phosphate → CDP + D-fructose-1,6-bisphosphate  (cytosol)

56. CTP:Sedoheptulose 7-phosphate 1-phosphotransferase (rxn01346), EC 2.7.1.11
   CTP + Sedoheptulose7-phosphate → CDP + Sedoheptulose 1,7-bisphosphate  (cytosol)

57. CTP:N-acylneuraminate cytidylyltransferase (rxn01892), EC 2.7.7.43
   CTP + N-Acylneuraminate → PPi + CMP-N-acylneuraminate  (cytosol)

58. CDP-diacylglycerol synthetase (n-C12:0) (rxn08306), EC 2.7.7.41
   CTP + 1,2-didodecanoyl-sn-glycerol 3-phosphate ⇌ PPi + CDP-1,2-didodecanoylglycerol  (cytosol)

59. Phosphatidylserine syntase (n-C12:0) (rxn09205), EC 2.7.8.8
   L-Serine + CDP-1,2-didodecanoylglycerol → CMP + H+ + phosphatidylserine didodecanoyl  (cytosol)

60. Phosphatidylserine decarboxylase (n-C12:0) (rxn09197), EC 4.1.1.65
   2 H+ + phosphatidylserine didodecanoyl ⇌ CO2 + phosphatidylethanolamine didodecanoyl  (cytosol)

61. Phospholipase A1 (phosphatidylethanolamine, n-C12:0) (periplasm) (rxn09130), EC 3.1.1.32
   H2O + phosphatidylethanolamine didodecanoyl → H+ + ddca + 2-Acyl-sn-glycero-3-phosphoethanolamine dodecanoyl  (cytosol)

62. fatty-acid-CoA ligase (dodecanoate transport via vectoral Co-A coupling) (rxn08449), EC 6.2.1.3
   ATP + CoA + H+ + ddca → PPi + AMP + Lauroyl-CoA  (cytosol)

63. Lysophospholipase L2 (2-acylglycerophosphoethanolamine, n-C12:0) (rxn08838), EC 3.1.1.5
   H2O + 2-Acyl-sn-glycero-3-phosphoethanolamine dodecanoyl → H+ + Glycerophosphoethanolamine + ddca  (cytosol)

64. Phospholipase A2 (phosphatidylethanolamine, n-C12:0) (periplasm) (rxn09151), EC 3.1.1.4
   H2O + phosphatidylethanolamine didodecanoyl → H+ + ddca + 1-Acyl-sn-glycero-3-phosphoethanolamine dodecanoyl  (cytosol)

65. Lysophospholipase L1 (2-acylglycerophosphoethanolamine, n-C12:0) (periplasm) (rxn08803), EC 3.1.1.5
   H2O + 1-Acyl-sn-glycero-3-phosphoethanolamine dodecanoyl → H+ + Glycerophosphoethanolamine + ddca  (cytosol)

66. CDP-diacylglycerol synthetase (n-C14:0) (rxn08307), EC 2.7.7.41
   CTP + 1,2-ditetradecanoyl-sn-glycerol 3-phosphate ⇌ PPi + CDP-1,2-ditetradecanoylglycerol  (cytosol)

67. Phosphatidylserine syntase (n-C14:0) (rxn09206), EC 2.7.8.8
   L-Serine + CDP-1,2-ditetradecanoylglycerol → CMP + H+ + phosphatidylserine ditetradecanoyl  (cytosol)

68. Phosphatidylserine decarboxylase (n-C14:0) (rxn09198), EC 4.1.1.65
   2 H+ + phosphatidylserine ditetradecanoyl ⇌ CO2 + phosphatidylethanolamine ditetradecanoyl  (cytosol)

69. Phospholipase A1 (phosphatidylethanolamine, n-C14:0) (periplasm) (rxn09131), EC 3.1.1.32
   H2O + phosphatidylethanolamine ditetradecanoyl → H+ + Myristic acid + 2-Acyl-sn-glycero-3-phosphoethanolamine tetradecanoyl  (cytosol)

70. Lysophospholipase L2 (2-acylglycerophosphoethanolamine, n-C14:0) (rxn08839), EC 3.1.1.5
   H2O + 2-Acyl-sn-glycero-3-phosphoethanolamine tetradecanoyl → H+ + Glycerophosphoethanolamine + Myristic acid  (cytosol)

71. Phospholipase A2 (phosphatidylethanolamine, n-C14:0) (periplasm) (rxn09152), EC 3.1.1.4
   H2O + phosphatidylethanolamine ditetradecanoyl → H+ + Myristic acid + 1-Acyl-sn-glycero-3-phosphoethanolamine tetradecanoyl  (cytosol)

72. Lysophospholipase L1 (2-acylglycerophosphoethanolamine, n-C14:0) (periplasm) (rxn08804), EC 3.1.1.5
   H2O + 1-Acyl-sn-glycero-3-phosphoethanolamine tetradecanoyl → H+ + Glycerophosphoethanolamine + Myristic acid  (cytosol)

73. CDP-diacylglycerol synthetase (n-C14:1) (rxn08308), EC 2.7.7.41
   CTP + 1,2-ditetradec-7-enoyl-sn-glycerol 3-phosphate ⇌ PPi + CDP-1,2-ditetradec-7-enoylglycerol  (cytosol)

74. Phosphatidylserine syntase (n-C14:1) (rxn09207), EC 2.7.8.8
   L-Serine + CDP-1,2-ditetradec-7-enoylglycerol → CMP + H+ + phosphatidylserine ditetradec-7-enoyl  (cytosol)

75. Phosphatidylserine decarboxylase (n-C14:1) (rxn09199), EC 4.1.1.65
   2 H+ + phosphatidylserine ditetradec-7-enoyl ⇌ CO2 + phosphatidylethanolamine ditetradec-7-enoyl  (cytosol)

76. Phospholipase A1 (phosphatidylethanolamine, n-C14:1) (periplasm) (rxn09132), EC 3.1.1.32
   H2O + phosphatidylethanolamine ditetradec-7-enoyl → H+ + tetradecenoate + 2-Acyl-sn-glycero-3-phosphoethanolamine tetradec-7-enoyl  (cytosol)

77. fatty-acid-CoA ligase (tetradecenoate transport via vectoral Co-A coupling) (rxn08451), EC 6.2.1.3
   ATP + CoA + H+ + tetradecenoate → PPi + AMP + Tetradecenoyl-CoA  (cytosol)

78. Lysophospholipase L2 (2-acylglycerophosphoethanolamine, n-C14:1) (rxn08840), EC 3.1.1.5
   H2O + 2-Acyl-sn-glycero-3-phosphoethanolamine tetradec-7-enoyl → H+ + Glycerophosphoethanolamine + tetradecenoate  (cytosol)

79. Phospholipase A2 (phosphatidylethanolamine, n-C14:1) (periplasm) (rxn09153), EC 3.1.1.4
   H2O + phosphatidylethanolamine ditetradec-7-enoyl → H+ + tetradecenoate + 1-Acyl-sn-glycero-3-phosphoethanolamine tetradec-7-enoyl  (cytosol)

80. Lysophospholipase L1 (2-acylglycerophosphoethanolamine, n-C14:1) (periplasm) (rxn08805), EC 3.1.1.5
   H2O + 1-Acyl-sn-glycero-3-phosphoethanolamine tetradec-7-enoyl → H+ + Glycerophosphoethanolamine + tetradecenoate  (cytosol)

81. CDP-diacylglycerol synthetase (n-C16:0) (rxn08309), EC 2.7.7.41
   CTP + 1,2-dihexadecanoyl-sn-glycerol 3-phosphate ⇌ PPi + CDP-1,2-dihexadecanoylglycerol  (cytosol)

82. Phosphatidylserine syntase (n-C16:0) (rxn09208), EC 2.7.8.8
   L-Serine + CDP-1,2-dihexadecanoylglycerol → CMP + H+ + phosphatidylserine dihexadecanoyl  (cytosol)

83. Phosphatidylserine decarboxylase (n-C16:0) (rxn09200), EC 4.1.1.65
   2 H+ + phosphatidylserine dihexadecanoyl ⇌ CO2 + phosphatidylethanolamine dihexadecanoyl  (cytosol)

84. Phospholipase A1 (phosphatidylethanolamine, n-C16:0) (periplasm) (rxn09133), EC 3.1.1.32
   H2O + phosphatidylethanolamine dihexadecanoyl → H+ + Palmitate + 2-Acyl-sn-glycero-3-phosphoethanolamine (n-C16:0)  (cytosol)

85. Lysophospholipase L2 (2-acylglycerophosphoethanolamine, n-C16:0) (rxn08841), EC 3.1.1.5
   H2O + 2-Acyl-sn-glycero-3-phosphoethanolamine (n-C16:0) → H+ + Palmitate + Glycerophosphoethanolamine  (cytosol)

86. Phospholipase A2 (phosphatidylethanolamine, n-C16:0) (periplasm) (rxn09154), EC 3.1.1.4
   H2O + phosphatidylethanolamine dihexadecanoyl → H+ + Palmitate + 1-Acyl-sn-glycero-3-phosphoethanolamine hexadecanoyl  (cytosol)

87. Lysophospholipase L1 (2-acylglycerophosphoethanolamine, n-C16:0) (periplasm) (rxn08806), EC 3.1.1.5
   H2O + 1-Acyl-sn-glycero-3-phosphoethanolamine hexadecanoyl → H+ + Palmitate + Glycerophosphoethanolamine  (cytosol)

88. CDP-diacylglycerol synthetase (n-C16:1) (rxn08310), EC 2.7.7.41
   CTP + 1,2-dihexadec-9-enoyl-sn-glycerol 3-phosphate ⇌ PPi + CDP-1,2-dihexadec-9-enoylglycerol  (cytosol)

89. Phosphatidylserine syntase (n-C16:1) (rxn09209), EC 2.7.8.8
   L-Serine + CDP-1,2-dihexadec-9-enoylglycerol → CMP + H+ + phosphatidylserine dihexadec-9-enoyl  (cytosol)

90. Phosphatidylserine decarboxylase (n-C16:1) (rxn09201), EC 4.1.1.65
   2 H+ + phosphatidylserine dihexadec-9-enoyl ⇌ CO2 + phosphatidylethanolamine dihexadec-9enoyl  (cytosol)

91. Phospholipase A1 (phosphatidylethanolamine, n-C16:1) (periplasm) (rxn09134), EC 3.1.1.32
   H2O + phosphatidylethanolamine dihexadec-9enoyl → H+ + hexadecenoate + 2-Acyl-sn-glycero-3-phosphoethanolamine hexadec-9-enoyl  (cytosol)

92. fatty-acid-CoA ligase (hexadecenoate transport via vectoral Co-A coupling) (rxn08453), EC 6.2.1.3
   ATP + CoA + H+ + hexadecenoate → PPi + AMP + Hexadecenoyl-CoA  (cytosol)

93. Lysophospholipase L2 (2-acylglycerophosphoethanolamine, n-C16:1) (rxn08842), EC 3.1.1.5
   H2O + 2-Acyl-sn-glycero-3-phosphoethanolamine hexadec-9-enoyl → H+ + Glycerophosphoethanolamine + hexadecenoate  (cytosol)

94. Phospholipase A2 (phosphatidylethanolamine, n-C16:1) (periplasm) (rxn09155), EC 3.1.1.4
   H2O + phosphatidylethanolamine dihexadec-9enoyl → H+ + hexadecenoate + 1-Acyl-sn-glycero-3-phosphoethanolamine hexadec-9-enoyl  (cytosol)

95. Lysophospholipase L1 (2-acylglycerophosphoethanolamine, n-C16:1) (periplasm) (rxn08807), EC 3.1.1.5
   H2O + 1-Acyl-sn-glycero-3-phosphoethanolamine hexadec-9-enoyl → H+ + Glycerophosphoethanolamine + hexadecenoate  (cytosol)

96. CDP-diacylglycerol synthetase (n-C18:0) (rxn08311), EC 2.7.7.41
   CTP + 1,2-dioctadecanoyl-sn-glycerol 3-phosphate ⇌ PPi + CDP-1,2-dioctadecanoylglycerol  (cytosol)

97. Phosphatidylserine syntase (n-C18:0) (rxn09210), EC 2.7.8.8
   L-Serine + CDP-1,2-dioctadecanoylglycerol → CMP + H+ + phosphatidylserine dioctadecanoyl  (cytosol)

98. Phosphatidylserine decarboxylase (n-C18:0) (rxn09202), EC 4.1.1.65
   2 H+ + phosphatidylserine dioctadecanoyl ⇌ CO2 + phosphatidylethanolamine dioctadecanoyl  (cytosol)

99. Phospholipase A1 (phosphatidylethanolamine, n-C18:0) (periplasm) (rxn09135), EC 3.1.1.32
   H2O + phosphatidylethanolamine dioctadecanoyl → H+ + ocdca + 2-Acyl-sn-glycero-3-phosphoethanolamine (n-C18:0)  (cytosol)

100. fatty-acid-CoA ligase (octadecanoate transport via vectoral Co-A coupling) (rxn08454), EC 6.2.1.3
   ATP + CoA + H+ + ocdca → PPi + AMP + strcoa  (cytosol)

101. stearoyl-1-acylglycerol-3-phosphate O-acyltransferase (rxn10213), EC 2.3.1.51
   strcoa + 1-octadecanoyl-sn-glycerol 3-phosphate → CoA + 1,2-dioctadecanoyl-sn-glycerol 3-phosphate  (cytosol)

102. Phospholipase A1 (phosphatidate, n-C18:0) (periplasm) (rxn09128), EC 3.1.1.32
   H2O + 1,2-dioctadecanoyl-sn-glycerol 3-phosphate → H+ + ocdca + 2-octadecanoyl-sn-glycerol 3-phosphate  (cytosol)

103. Phospholipase A2 (phosphatidylethanolamine, n-C18:0) (periplasm) (rxn09156), EC 3.1.1.4
   H2O + phosphatidylethanolamine dioctadecanoyl ⇌ 3 H+ + ocdca + L-2-Lysophosphatidylethanolamine  (cytosol)

104. Lysophospholipase L1 (2-acylglycerophosphoethanolamine, n-C18:0) (periplasm) (rxn08808), EC 3.1.1.5
   H2O + H+ + L-2-Lysophosphatidylethanolamine → Glycerophosphoethanolamine + ocdca  (cytosol)

105. Lysophospholipase L1 (2-acylglycerophosphoethanolamine, n-C18:1) (periplasm) (rxn08809), EC 3.1.1.5
   H2O + L-2-Lysophosphatidylethanolamine → H+ + Glycerophosphoethanolamine + octadecenoate  (cytosol)

106. fatty-acid-CoA ligase (octadecenoate transport via vectoral Co-A coupling) (rxn08455), EC 6.2.1.3
   ATP + CoA + H+ + octadecenoate → PPi + AMP + Octadecenoyl-CoA  (cytosol)

107. Lysophospholipase L2 (2-acylglycerophosphotidate, n-C18:0) (rxn08822), EC 3.1.1.5
   H2O + 2-octadecanoyl-sn-glycerol 3-phosphate → H+ + Glycerol-3-phosphate + ocdca  (cytosol)

108. Phospholipase A2 (phosphatidate, n-C18:0) (periplasm) (rxn09149), EC 3.1.1.4
   H2O + 1,2-dioctadecanoyl-sn-glycerol 3-phosphate → H+ + ocdca + 1-octadecanoyl-sn-glycerol 3-phosphate  (cytosol)

109. 1-octadecanoyl-sn-glycerol 3-phosphate O-acyltransferase (n-C18:0) (rxn08088), EC 2.3.1.51
   Octadecanoyl-ACP + 1-octadecanoyl-sn-glycerol 3-phosphate → ACP + 1,2-dioctadecanoyl-sn-glycerol 3-phosphate  (cytosol)

110. tetradecanoyl-ACP:[acyl-carrier-protein] transferase (rxn05457), EC 2.3.1.1
   CoA + Myristoyl-ACP ⇌ Myristoyl-CoA + ACP  (cytosol)

111. myristoyl-1-acylglycerol-3-phosphate O-acyltransferase (rxn10212), EC 2.3.1.51
   Myristoyl-CoA + 1-tetradecanoyl-sn-glycerol 3-phosphate → CoA + 1,2-ditetradecanoyl-sn-glycerol 3-phosphate  (cytosol)

112. Phospholipase A1 (phosphatidate, n-C14:0) (periplasm) (rxn09124), EC 3.1.1.32
   H2O + 1,2-ditetradecanoyl-sn-glycerol 3-phosphate → H+ + Myristic acid + 2-tetradecanoyl-sn-glycerol 3-phosphate  (cytosol)

113. Lysophospholipase L2 (2-acylglycerophosphotidate, n-C14:0) (rxn08818), EC 3.1.1.5
   H2O + 2-tetradecanoyl-sn-glycerol 3-phosphate → H+ + Glycerol-3-phosphate + Myristic acid  (cytosol)

114. Phospholipase A2 (phosphatidate, n-C14:0) (periplasm) (rxn09145), EC 3.1.1.4
   H2O + 1,2-ditetradecanoyl-sn-glycerol 3-phosphate → H+ + Myristic acid + 1-tetradecanoyl-sn-glycerol 3-phosphate  (cytosol)

115. 1-tetradecanoyl-sn-glycerol 3-phosphate O-acyltransferase (n-C14:0) (rxn08084), EC 2.3.1.51
   Myristoyl-ACP + 1-tetradecanoyl-sn-glycerol 3-phosphate → ACP + 1,2-ditetradecanoyl-sn-glycerol 3-phosphate  (cytosol)

116. 1-tetradec-7-enoyl-sn-glycerol 3-phosphate O-acyltransferase (n-C14:1) (rxn08085), EC 2.3.1.51
   Tetradecenoyl-ACP + 1-tetradec-7-enoyl-sn-glycerol 3-phosphate ⇌ ACP + 1,2-ditetradec-7-enoyl-sn-glycerol 3-phosphate  (cytosol)

117. 1-octadec-7-enoyl-sn-glycerol 3-phosphate O-acyltransferase (n-C18:1) (rxn08089), EC 2.3.1.51
   Octadecenoyl-ACP + 1-octadec-11-enoyl-sn-glycerol 3-phosphate ⇌ ACP + 1,2-dioctadec-11-enoyl-sn-glycerol 3-phosphate  (cytosol)

118. CDP-diacylglycerol synthetase (n-C18:1) (rxn08312), EC 2.7.7.41
   CTP + 1,2-dioctadec-11-enoyl-sn-glycerol 3-phosphate ⇌ PPi + CDP-1,2-dioctadec-11-enoylglycerol  (cytosol)

119. Phosphatidylserine syntase (n-C18:1) (rxn09211), EC 2.7.8.8
   L-Serine + CDP-1,2-dioctadec-11-enoylglycerol → CMP + H+ + phosphatidylserine dioctadec-11-enoyl  (cytosol)

120. Phosphatidylserine decarboxylase (n-C18:1) (rxn09203), EC 4.1.1.65
   2 H+ + phosphatidylserine dioctadec-11-enoyl ⇌ CO2 + phosphatidylethanolamine dioctadec-11-enoyl  (cytosol)

121. Phospholipase A1 (phosphatidylethanolamine, n-C18:1) (periplasm) (rxn09136), EC 3.1.1.32
   H2O + phosphatidylethanolamine dioctadec-11-enoyl → H+ + octadecenoate + 2-Acyl-sn-glycero-3-phosphoethanolamine octadec-11-enoyl  (cytosol)

122. Lysophospholipase L2 (2-acylglycerophosphoethanolamine, n-C18:1) (rxn08844), EC 3.1.1.5
   H2O + 2-Acyl-sn-glycero-3-phosphoethanolamine octadec-11-enoyl → H+ + Glycerophosphoethanolamine + octadecenoate  (cytosol)

123. Phospholipase A2 (phosphatidylethanolamine, n-C18:1) (periplasm) (rxn09157), EC 3.1.1.4
   H2O + phosphatidylethanolamine dioctadec-11-enoyl → H+ + L-2-Lysophosphatidylethanolamine + octadecenoate  (cytosol)

124. Phospholipase A1 (phosphatidate, n-C18:1) (periplasm) (rxn09129), EC 3.1.1.32
   H2O + 1,2-dioctadec-11-enoyl-sn-glycerol 3-phosphate → H+ + octadecenoate + 2-octadec-11-enoyl-sn-glycerol 3-phosphate  (cytosol)

125. Lysophospholipase L2 (2-acylglycerophosphotidate, n-C18:1) (rxn08823), EC 3.1.1.5
   H2O + 2-octadec-11-enoyl-sn-glycerol 3-phosphate → H+ + Glycerol-3-phosphate + octadecenoate  (cytosol)

126. Phospholipase A2 (phosphatidate, n-C18:1) (periplasm) (rxn09150), EC 3.1.1.4
   H2O + 1,2-dioctadec-11-enoyl-sn-glycerol 3-phosphate → H+ + octadecenoate + 1-octadec-11-enoyl-sn-glycerol 3-phosphate  (cytosol)

127. Lysophospholipase L1 (2-acylglycerophosphotidate, n-C18:1) (periplasm) (rxn08802), EC 3.1.1.5
   H2O + 1-octadec-11-enoyl-sn-glycerol 3-phosphate → H+ + Glycerol-3-phosphate + octadecenoate  (cytosol)

128. Phospholipase A1 (phosphatidate, n-C14:1) (periplasm) (rxn09125), EC 3.1.1.32
   H2O + 1,2-ditetradec-7-enoyl-sn-glycerol 3-phosphate → H+ + tetradecenoate + 2-tetradec-7-enoyl-sn-glycerol 3-phosphate  (cytosol)

129. Lysophospholipase L2 (2-acylglycerophosphotidate, n-C14:1) (rxn08819), EC 3.1.1.5
   H2O + 2-tetradec-7-enoyl-sn-glycerol 3-phosphate → H+ + Glycerol-3-phosphate + tetradecenoate  (cytosol)

130. Phospholipase A2 (phosphatidate, n-C14:1) (periplasm) (rxn09146), EC 3.1.1.4
   H2O + 1,2-ditetradec-7-enoyl-sn-glycerol 3-phosphate → H+ + tetradecenoate + 1-tetradec-7-enoyl-sn-glycerol 3-phosphate  (cytosol)

131. Lysophospholipase L1 (2-acylglycerophosphotidate, n-C14:1) (periplasm) (rxn08798), EC 3.1.1.5
   H2O + 1-tetradec-7-enoyl-sn-glycerol 3-phosphate → H+ + Glycerol-3-phosphate + tetradecenoate  (cytosol)

132. Lysophospholipase L1 (2-acylglycerophosphotidate, n-C14:0) (periplasm) (rxn08797), EC 3.1.1.5
   H2O + 1-tetradecanoyl-sn-glycerol 3-phosphate → H+ + Glycerol-3-phosphate + Myristic acid  (cytosol)

133. Lysophospholipase L1 (2-acylglycerophosphotidate, n-C18:0) (periplasm) (rxn08801), EC 3.1.1.5
   H2O + 1-octadecanoyl-sn-glycerol 3-phosphate → H+ + Glycerol-3-phosphate + ocdca  (cytosol)

134. Lysophospholipase L2 (2-acylglycerophosphoethanolamine, n-C18:0) (rxn08843), EC 3.1.1.5
   H2O + 2-Acyl-sn-glycero-3-phosphoethanolamine (n-C18:0) → H+ + Glycerophosphoethanolamine + ocdca  (cytosol)

135. ribonucleoside-triphosphate reductase (CTP) (flavodoxin) (rxn09237)
   CTP + flavodoxin (reduced) ⇌ H2O + dCTP + flavodoxin (oxidized)  (cytosol)

136. flavodoxin reductase (NADPH) (rxn08519), EC 1.18.1.2
   NADPH + H+ + flavodoxin (oxidized) ⇌ NADP + flavodoxin (reduced)  (cytosol)

137. ribonucleoside-triphosphate reductase (ATP) (flavodoxin) (rxn09235)
   ATP + flavodoxin (reduced) ⇌ H2O + dATP + flavodoxin (oxidized)  (cytosol)

138. rxn90003, EC 2.7.2.3
   H+ + dATP + 3-Phosphoglycerate ⇌ dADP + 1,3-Bisphospho-D-glycerate  (cytosol)

139. rxn90002, EC 2.7.2.3
   H+ + 3-Phosphoglycerate + dGTP ⇌ 1,3-Bisphospho-D-glycerate + dGDP  (cytosol)

140. phosphopantothenate-cysteine ligase (rxn10003), EC 6.3.2.5
   CTP + L-Cysteine + 4-phosphopantothenate → Phosphate + H+ + CDP + (R)-4'-Phosphopantothenoyl-L-cysteine  (cytosol)

141. isoheptadecanoyl-phosphatidate cytidylyltransferase (rxn10220), EC 2.7.7.41
   CTP + 1,2-diisoheptadecanoyl-sn-glycerol 3-phosphate ⇌ PPi + CDP-1,2-diisoheptadecanoylglycerol  (cytosol)

142. isoheptadecanoyl-CDPdiacylglycerol-serine O-phosphatidyltransferase (rxn10226), EC 2.7.8.8
   L-Serine + CDP-1,2-diisoheptadecanoylglycerol → CMP + H+ + Diisoheptadecanoylphosphatidylserine  (cytosol)

143. anteisoheptadecanoyl-phosphatidate cytidylyltransferase (rxn10221), EC 2.7.7.41
   CTP + 1,2-dianteisoheptadecanoyl-sn-glycerol 3-phosphate ⇌ PPi + CDP-1,2-dianteisoheptadecanoylglycerol  (cytosol)

144. anteisoheptadecanoyl-CDPdiacylglycerol-serine O-phosphatidyltransferase (rxn10227), EC 2.7.8.8
   L-Serine + CDP-1,2-dianteisoheptadecanoylglycerol → CMP + H+ + Dianteisoheptadecanoylphosphatidylserine  (cytosol)

145. isotetradecanoyl-phosphatidate cytidylyltransferase (rxn10222), EC 2.7.7.41
   CTP + 1,2-diisotetradecanoyl-sn-glycerol 3-phosphate ⇌ PPi + CDP-1,2-diisotetradecanoylglycerol  (cytosol)

146. isotetradecanoyl-CDPdiacylglycerol-serine O-phosphatidyltransferase (rxn10228), EC 2.7.8.8
   L-Serine + CDP-1,2-diisotetradecanoylglycerol → CMP + H+ + Diisotetradecanoylphosphatidylserine  (cytosol)